L-tyrosine biosynthesis in Enterococcus pallens ATCC BAA-351

Class: Amino-acid biosynthesis. Proteins placed by automatic annotation (unreviewed entries).

Sub-pathway: (4-hydroxyphenyl)pyruvate from prephenate (NAD(+) route)
Step 1 of 1: prephenate dehydrogenase (EC 1.3.1.12). Genes: UAU_04078 (R2SQ26)
  prephenate + NAD(+) = 3-(4-hydroxyphenyl)pyruvate + CO2 + NADH [RHEA:13869]
